Organism: Homo sapiens

Predicted complexes listed under this subunit:
FBXO27, [this subunit] [hu.MAP3]
DENND2C, [this subunit] [hu.MAP3]
DENND2C, FBXO27, [this subunit] [hu.MAP3]
DENND2C, HID1, FBXO27, [this subunit] [hu.MAP2]
DENND2C, HID1, [this subunit] [hu.MAP2, hu.MAP3]

Subunit: BOC